# Glycine, serine and threonine metabolism - Legionella cardiaca
KEGG pathway lcad00260
Organism: Legionella cardiaca (Prokaryotes > Bacteria > other Gammaproteobacteria > Legionella)
The steps and any description are KEGG's general ones. This genome's genes are matched to them by orthology.
Only part of this genome's gene assignments is listed here.
Class: Metabolism > Amino acid metabolism

Glycine cleavage system (module M00621, complete in this genome):
1. Glycine + Lipoylprotein <=> [Protein]-S8-aminomethyldihydrolipoyllysine + CO2 (R03425, EC 1.4.4.2). Catalysed by glycine cleavage system P protein (glycine dehydrogenase) subunit 1: gcvPA (PXX05_12680); glycine cleavage system P protein (glycine dehydrogenase) subunit 2: gcvPB (PXX05_12690).
2. [Protein]-S8-aminomethyldihydrolipoyllysine + Tetrahydrofolate <=> Dihydrolipoylprotein + 5,10-Methylenetetrahydrofolate + Ammonia (R04125, EC 2.1.2.10). Catalysed by glycine cleavage system T protein (aminomethyltransferase): gcvT (PXX05_12670).
3. Dihydrolipoylprotein => Lipoylprotein. Dihydrolipoylprotein + NAD+ <=> Lipoylprotein + NADH + H+ (R03815, EC 1.8.1.4). Catalysed by dihydrolipoyl dehydrogenase: lpdA (PXX05_04765).
4. From the substrate of step 2: Glycine + Tetrahydrofolate => Ammonia + 5,10-Methylenetetrahydrofolate. Glycine + Tetrahydrofolate + NAD+ <=> 5,10-Methylenetetrahydrofolate + Ammonia + CO2 + NADH + H+ (R01221, EC 1.4.1.27). Catalysed by glycine cleavage system P protein (glycine dehydrogenase) subunit 1: gcvPA; glycine cleavage system P protein (glycine dehydrogenase) subunit 2: gcvPB; dihydrolipoyl dehydrogenase: lpdA; glycine cleavage system T protein (aminomethyltransferase): gcvT; glycine cleavage system H protein: gcvH (PXX05_12675).

Further reactions:
* L-Aspartate => 4-Phospho-L-aspartate. ATP + L-Aspartate <=> ADP + 4-Phospho-L-aspartate (R00480, EC 2.7.2.4). Catalysed by aspartate kinase: PXX05_02870; bifunctional diaminopimelate decarboxylase / aspartate kinase: PXX05_02740.
* 4-Phospho-L-aspartate => L-Aspartate 4-semialdehyde. L-Aspartate 4-semialdehyde + Orthophosphate + NADP+ <=> 4-Phospho-L-aspartate + NADPH + H+ (R02291, EC 1.2.1.11). Catalysed by aspartate-semialdehyde dehydrogenase: PXX05_10330.
* Glycine <=> L-Serine. 5,10-Methylenetetrahydrofolate + Glycine + H2O <=> Tetrahydrofolate + L-Serine (R00945, EC 2.1.2.1). Catalysed by glycine hydroxymethyltransferase: PXX05_02545.
* L-Serine => Pyruvate. L-Serine <=> Pyruvate + Ammonia (R00220, EC 4.3.1.17, 4.3.1.19). Catalysed by L-serine dehydratase: PXX05_07950; L-serine/L-threonine ammonia-lyase: PXX05_06535.
* 3-Phosphonooxypyruvate <=> O-Phospho-L-serine. O-Phospho-L-serine + 2-Oxoglutarate <=> 3-Phosphonooxypyruvate + L-Glutamate (R04173, EC 2.6.1.52). Catalysed by phosphoserine aminotransferase: serC (PXX05_04835).
* L-Threonine <=> Glycine. L-Threonine <=> Glycine + Acetaldehyde (R00751, EC 4.1.2.48). Catalysed by threonine aldolase: ltaE (PXX05_00270).
* Glycine <=> L-2-Amino-3-oxobutanoic acid. Acetyl-CoA + Glycine <=> CoA + L-2-Amino-3-oxobutanoic acid (R00371, EC 2.3.1.29). Catalysed by glycine C-acetyltransferase: PXX05_05640, PXX05_09865.
* Glycine <=> L-Allothreonine. L-Allothreonine <=> Glycine + Acetaldehyde (R06171, EC 4.1.2.48). Catalysed by threonine aldolase: ltaE.
* L-Allothreonine => L-2-Amino-3-oxobutanoic acid. L-Allothreonine + NADP+ <=> L-2-Amino-3-oxobutanoic acid + NADPH + H+ (R10851, EC 1.1.1.381). Catalysed by 3-hydroxy acid dehydrogenase / malonic semialdehyde reductase: PXX05_05750.
* L-Threonine => 2-Oxobutanoate. L-Threonine <=> 2-Oxobutanoate + Ammonia (R00996, EC 4.3.1.19). Catalysed by L-serine/L-threonine ammonia-lyase: PXX05_06535.
* L-Threonine => L-2-Amino-3-oxobutanoic acid. L-Threonine + NAD+ <=> L-2-Amino-3-oxobutanoic acid + NADH + H+ (R01465, EC 1.1.1.103). Catalysed by threonine 3-dehydrogenase: tdh (PXX05_09860).
* L-Serine => Phosphatidylserine. CDP-diacylglycerol + L-Serine <=> CMP + Phosphatidylserine (R01800, EC 2.7.8.8). Catalysed by CDP-diacylglycerol---serine O-phosphatidyltransferase: pssA (PXX05_01200).
* L-Serine => L-Tryptophan. L-Serine + Indoleglycerol phosphate <=> L-Tryptophan + D-Glyceraldehyde 3-phosphate + H2O (R02722, EC 4.2.1.20). Catalysed by tryptophan synthase alpha chain: trpA (PXX05_04640); tryptophan synthase beta chain: trpB (PXX05_04635).
* D-Glycerate <=> Hydroxypyruvate. D-Glycerate + NAD+ <=> Hydroxypyruvate + NADH + H+ (R01388, EC 1.1.1.29). Catalysed by glycerate dehydrogenase: PXX05_01515.
* 2-Phospho-D-glycerate <=> 3-Phospho-D-glycerate (R01518, EC 5.4.2.12). Catalysed by 2,3-bisphosphoglycerate-independent phosphoglycerate mutase: gpmI (PXX05_01290).

Modules complete in this genome:
* Glycine cleavage system (M00621)
